Hopanoid biosynthesis in Brevibacillus invocatus

Class: Secondary metabolite biosynthesis. Proteins placed by automatic annotation (unreviewed entries).

Other members. Genes: shc (EDM52_04265, A0A3M8CKH9)
